Organism: Algimonas arctica. Proteins placed by automatic annotation (unreviewed entries).

Sub-pathway: L-histidine from 5-phospho-alpha-D-ribose 1-diphosphate
Step 1 of 9: ATP phosphoribosyltransferase (EC 2.4.2.17). Genes: hisG (GCM10009069_04300, A0A8J3CQ13)
  1-(5-phospho-beta-D-ribosyl)-ATP + diphosphate = 5-phospho-alpha-D-ribose 1-diphosphate + ATP [RHEA:18473]
Step 3 of 9: phosphoribosyl-AMP cyclohydrolase (EC 3.5.4.19); phosphoribosyl-ATP diphosphatase (EC 3.6.1.31). Genes: hisI (GCM10009069_04240, A0A8J3CLE2)
  1-(5-phospho-beta-D-ribosyl)-5'-AMP + H2O = 1-(5-phospho-beta-D-ribosyl)-5-[(5-phospho-beta-D-ribosylamino)methylideneamino]imidazole-4-carboxamide [RHEA:20049]
  1-(5-phospho-beta-D-ribosyl)-ATP + H2O = 1-(5-phospho-beta-D-ribosyl)-5'-AMP + diphosphate + H(+) [RHEA:22828]
Step 4 of 9: 1-(5-phosphoribosyl)-5-[(5-phosphoribosylamino)methylideneamino]imidazole-4-carboxamide isomerase (EC 5.3.1.16). Genes: hisA (GCM10009069_04260, A0A8J3CPZ6)
  1-(5-phospho-beta-D-ribosyl)-5-[(5-phospho-beta-D-ribosylamino)methylideneamino]imidazole-4-carboxamide = 5-[(5-phospho-1-deoxy-D-ribulos-1-ylimino)methylamino]-1-(5-phospho-beta-D-ribosyl)imidazole-4-carboxamide [RHEA:15469]
Step 5 of 9: imidazole glycerol-phosphate synthase (EC 4.3.2.10). Genes: hisF (GCM10009069_04250, A0A8J3CLI6)
  5-[(5-phospho-1-deoxy-D-ribulos-1-ylimino)methylamino]-1-(5-phospho-beta-D-ribosyl)imidazole-4-carboxamide + L-glutamine = D-erythro-1-(imidazol-4-yl)glycerol 3-phosphate + 5-amino-1-(5-phospho-beta-D-ribosyl)imidazole-4-carboxamide + L-glutamate + H(+) [RHEA:24793]
Step 5 of 9: imidazole glycerol-phosphate synthase (EC 4.3.2.10); glutaminase (EC 3.5.1.2). Genes: hisH (GCM10009069_04270, A0A8J3CPU3)
  5-[(5-phospho-1-deoxy-D-ribulos-1-ylimino)methylamino]-1-(5-phospho-beta-D-ribosyl)imidazole-4-carboxamide + L-glutamine = D-erythro-1-(imidazol-4-yl)glycerol 3-phosphate + 5-amino-1-(5-phospho-beta-D-ribosyl)imidazole-4-carboxamide + L-glutamate + H(+) [RHEA:24793]
  L-glutamine + H2O = L-glutamate + NH4(+) [RHEA:15889]
Step 6 of 9: imidazoleglycerol-phosphate dehydratase (EC 4.2.1.19); histidinol-phosphate transaminase (EC 2.6.1.9). Genes: hisB (GCM10009069_04280, A0A8J3G165)
  D-erythro-1-(imidazol-4-yl)glycerol 3-phosphate = 3-(imidazol-4-yl)-2-oxopropyl phosphate + H2O [RHEA:11040]
  L-histidinol phosphate + 2-oxoglutarate = 3-(imidazol-4-yl)-2-oxopropyl phosphate + L-glutamate [RHEA:23744]
Step 9 of 9: histidinol dehydrogenase (EC 1.1.1.23). Genes: hisD (GCM10009069_04290, A0A8J3CQE7)
  L-histidinol + 2 NAD(+) + H2O = L-histidine + 2 NADH + 3 H(+) [RHEA:20641]

Pathway: L-histidine biosynthesis (amino-acid biosynthesis) in Algimonas arctica.
